Tetrahydrofolate interconversion in Poseidonocella sedimentorum

Class: One-carbon metabolism. Proteins placed by automatic annotation (unreviewed entries).

Member: glycine hydroxymethyltransferase (EC 2.1.2.1); D-alanine 2-hydroxymethyltransferase (EC 2.1.2.7). Genes: glyA (SAMN04515673_103214, A0A1I6DGU1), glyA (SAMN04515673_11369, A0A1I6EKC3)
  (6R)-5,10-methylene-5,6,7,8-tetrahydrofolate + glycine + H2O = (6S)-5,6,7,8-tetrahydrofolate + L-serine [RHEA:15481]
  (6R)-5,10-methylene-5,6,7,8-tetrahydrofolate + D-alanine + H2O = 2-methylserine + (6S)-5,6,7,8-tetrahydrofolate [RHEA:10064]
Member: methylenetetrahydrofolate reductase (NADH) (EC 1.5.1.54); methylenetetrahydrofolate reductase [NAD(P)H] (EC 1.5.1.20). Genes: SAMN04515673_103289 (A0A1I6DI13)
  (6S)-5-methyl-5,6,7,8-tetrahydrofolate + NAD(+) = (6R)-5,10-methylene-5,6,7,8-tetrahydrofolate + NADH + H(+) [RHEA:19821]
Member: formate--tetrahydrofolate ligase (EC 6.3.4.3). Genes: fhs (SAMN04515673_11376, A0A1I6EKF7)
  (6S)-5,6,7,8-tetrahydrofolate + formate + ATP = (6R)-10-formyltetrahydrofolate + ADP + phosphate [RHEA:20221]
Member: methenyltetrahydrofolate cyclohydrolase (EC 3.5.4.9); methylenetetrahydrofolate dehydrogenase (NADP(+)) (EC 1.5.1.5). Genes: folD (SAMN04515673_1073, A0A1I6E2U8), folD (SAMN04515673_108129, A0A1I6E9D9)
  (6R)-5,10-methenyltetrahydrofolate + H2O = (6R)-10-formyltetrahydrofolate + H(+) [RHEA:23700]
  (6R)-5,10-methylene-5,6,7,8-tetrahydrofolate + NADP(+) = (6R)-5,10-methenyltetrahydrofolate + NADPH [RHEA:22812]
